AGORA2 Bifidobacterium scardovii JCM 12489: CoA synthesis
Organism: Bifidobacterium scardovii JCM 12489
9 reactions and 7 genes.

- apoprotein + CoA → acyl carrier protein + H+ + adenosine 3,5-bismonophosphate(4-) in the cytosol. acyl-carrier protein synthase (EC 2.7.8.7), encoded by g.239975.CDS.2474.
- ATP + (R)-Pantothenate → D-4-Phosphopantothenate + ADP + H+ in the cytosol. Pantothenate Kinase (EC 2.7.1.33), encoded by g.239975.CDS.2550.
- D-4-Phosphopantothenate + ATP + L-cysteine → N-((R)-4-Phosphopantothenoyl)-L-cysteine + AMP + H+ + Diphosphate in the cytosol. Phosphopantothenate-Cysteine Ligase (EC 6.3.2.-, 6.3.2.5), no gene assigned.
- N-((R)-4-Phosphopantothenoyl)-L-cysteine + H+ → CO2 + Pantetheine 4-phosphate in the cytosol. Phosphopantothenoylcysteine Decarboxylase (EC 4.1.1.36), no gene assigned.
- ATP + H+ + Pantetheine 4-phosphate → Dephospho-CoA + Diphosphate in the cytosol. Phosphopantetheine Adenylyltransferase (Ec 2.7.7.3), encoded by g.239975.CDS.2086.
- ATP + Dephospho-CoA → ADP + CoA + H+ in the cytosol. Dephospho Coenzyme A Kinase (EC 2.7.1.24), encoded by g.239975.CDS.132.
- 2-Dehydropantoate ⇌ 3-methyl-2-oxobutanoate + formaldehyde in the cytosol. 2 dehydropantoate formaldehyde lyase 3 methyl 2 oxobutanoate forming, encoded by g.239975.CDS.301.
- 3-methyl-2-oxobutanoate + H2O + 5,10-Methylenetetrahydrofolate → 2-Dehydropantoate + 5,6,7,8-Tetrahydrofolate in the cytosol. 3-methyl-2-oxobutanoate hydroxymethyltransferase (EC 2.1.2.11), encoded by g.239975.CDS.301.
- 2-Dehydropantoate + H+ + NADPH ⇌ NADP+ + (R)-Pantoate in the cytosol. 2 dehydropantoate 2 reductase (EC 1.1.1.169), encoded by g.239975.CDS.1971 or g.239975.CDS.1043.